# JAM2
Organism: Gallus gallus

Receptors in cell-cell communication lists:
F11R: listed by ConnectomeDB2025; inferred from the human pair; PMID 25119047
ITGA4: listed by ConnectomeDB2025; inferred from the human pair; PMID 12070135
ITGB1 (Integrin beta-1): listed by ConnectomeDB2025; inferred from the human pair; PMID 12070135
JAM3: listed by ConnectomeDB2025; inferred from the human pair; PMID 12070135, 16093349, 24357068